A KEGG organism pathway
Organism: Castor canadensis (American beaver) (Eukaryotes > Animals > Mammals > Rodents)
The steps and any description are KEGG's general ones. This genome's genes are matched to them by orthology.

Interactions and regulation (reference wiring, genes placed by orthology)
  Ccl5 group (Ccl5, Ccl3l3, Ccl14, Ccl16, Ccl15, 109674460 [CCL8], 109693489 [CCL15_23]) activates Ccr1.
  Ccl15 group (Ccl5, Ccl15, Ccl24, Ccl26, Ccl27, Ccl28, 109693489 [CCL15_23], 109694669 [CCL27]) activates Ccr3.
  Ccl20 activates Ccr6.
  Ccl1 activates Ccr8.
  Cxcl12 activates Cxcr4/Ackr3.
  Il10 activates the complex of Il10rb + Il10ra.
  Tnf activates Tnfrsf1a and Tnfrsf1b.
  Lta activates Tnfrsf1a, Ltbr, Tnfrsf1b and Tnfrsf14.
  Tnfsf14/109701794 [TNFSF14] activates Ltbr and Tnfrsf14.
  Ccl17/Ccl22/Ccl5 activates Ccr4.
  Il6 activates Il6r.
  Ccl27 group (Ccl27, 109674460 [CCL8], 109674458 [CCL2], 109674461 [CCL2], 109694669 [CCL27]) activates Ccr2.
  Ccl25 activates Ccr9/Ackr4.
  Il2 activates the complex of Il2rg + Il2rb + Il2ra and the complex of Il2rg + Il2rb.
  109683456 [TNFSF10] activates 109689702 [TNFRSF10D].
  Ccl3l3 group (Ccl3l3, Ccl5, 109683321 [CCL4], 109674460 [CCL8]) activates 109696490 [CCR5].
  Ccl27/Ccl28/109694669 [CCL27] activates Ccr10.
  Cxcl13 activates Cxcr5.
  109696031 [XCL] activates Xcr1.
  Il18/Il37 activates the complex of Il18rap + Il18r1.
  Ccl19/Ccl21 activates Ackr4/Ccr7.
  Cx3cl1 activates Cx3cr1.
  Il19/Il20/Il24 activates the complex of Il20rb + Il20ra.
  Il34 activates Csf1r.
  Csf1 activates Csf1r.
  Il20/Il24 activates the complex of Il20rb + Il22ra1.

Genes
  Tnf (109690391): tumor necrosis factor isoform X1 [K03156]
  Tnfrsf1a (109682791): tumor necrosis factor receptor superfamily member 1A [K03158]
  Ltbr (109682793): LOW QUALITY PROTEIN: tumor necrosis factor receptor superfamily member 3 [K03159]
  Ccr1 (109696496): C-C chemokine receptor type 1-like [K04176]
  Ccr2 (109696494): C-C chemokine receptor type 2 [K04177]
  Ccr3 (109696497): C-C chemokine receptor type 3 [K04178]
  Ccr4 (109693701): C-C chemokine receptor type 4 [K04179]
  109696490: LOW QUALITY PROTEIN: C-C chemokine receptor type 5-like [K04180]
  Ccr6 (109701508): LOW QUALITY PROTEIN: C-C chemokine receptor type 6 [K04181]
  Ccr7 (109687929): LOW QUALITY PROTEIN: C-C chemokine receptor type 7-like [K04182]
  Ccr8 (109695748): C-C chemokine receptor type 8 [K04183]
  Ccr9 (109695503): C-C chemokine receptor type 9 [K04184]
  Ccr10 (109687308): LOW QUALITY PROTEIN: C-C chemokine receptor type 10 [K04185]
  Ackr4 (109692189): atypical chemokine receptor 4 [K04186]
  Cxcr4 (109695609): C-X-C chemokine receptor type 4 [K04189]
  Cxcr5 (109687242): C-X-C chemokine receptor type 5 [K04190]
  Cx3cr1 (109695738): CX3C chemokine receptor 1 [K04192]
  Xcr1 (109695507): chemokine XC receptor 1 [K04193]
  Ackr3 (109700279): atypical chemokine receptor 3 [K04304]
  109683456: tumor necrosis factor ligand superfamily member 10-like [K04721]
  Il6r (109688039): interleukin-6 receptor subunit alpha [K05055]
  Il6st (109700609): interleukin-6 receptor subunit beta [K05060]
  Il2ra (109690611): LOW QUALITY PROTEIN: interleukin-2 receptor subunit alpha [K05068]
  Il2rb (109698250): interleukin-2 receptor subunit beta isoform X1 [K05069]
  Il2rg (109673990): cytokine receptor common subunit gamma [K05070]
  Csf1r (109683164): macrophage colony-stimulating factor 1 receptor [K05090; EC 2.7.10.1]
  Il10ra (109694495): interleukin-10 receptor subunit alpha [K05134]
  Il10rb (109699946): interleukin-10 receptor subunit beta [K05135]
  Il20ra (109697038): interleukin-20 receptor subunit alpha [K05136]
  Il20rb (109700188): interleukin-20 receptor subunit beta [K05137]
  Il22ra1 (109678631): interleukin-22 receptor subunit alpha-1 [K05138]
  Tnfrsf1b (109683967): tumor necrosis factor receptor superfamily member 1B [K05141]
  Tnfrsf14 (109691446): tumor necrosis factor receptor superfamily member 14 isoform X1 [K05152]
  Il18r1 (109682272): interleukin-18 receptor 1 [K05173]
  Il18rap (109682263): interleukin-18 receptor accessory protein [K05174]
  Il6 (109679557): interleukin-6 [K05405]
  109691924: platelet factor 4-like [K05407]
  Ccl3l3 (109683317): C-C motif chemokine 3-like 1 [K05408]
  Cxcl9 (109702387): C-X-C motif chemokine 9 [K05416]
  Il2 (109691916): interleukin-2 [K05429]
  Il10 (109688365): interleukin-10 [K05443]
  Il19 (109688369): interleukin-19 [K05444]
  Csf1 (109694805): macrophage colony-stimulating factor 1 [K05453]
  Lta (109690395): lymphotoxin-alpha [K05468]
  Tnfsf14 (109694303): tumor necrosis factor ligand superfamily member 14 [K05477]
  109701794: tumor necrosis factor ligand superfamily member 14-like [K05477]
  Il18 (109699439): interleukin-18 isoform X1 [K05482]
  Il37 (109675036): LOW QUALITY PROTEIN: interleukin-37 [K05485]
  109691926: C-X-C motif chemokine 1/2/3 [K05505]
  109700067: C-X-C motif chemokine 1/2/3 [K05505]
  109691921: C-X-C motif chemokine 5/6 [K05506]
  109696031: C motif chemokine [K05507]
  Cx3cl1 (109686974): fractalkine [K05508]
  Ccl15 (109693482): C-C motif chemokine 15/23 [K05511]
  109693489: C-C motif chemokine 15/23 [K05511]
  Ccl19 (109694675): C-C motif chemokine 19 [K05512]
  Ccl28 (109700220): C-C motif chemokine 28 [K05513]
  Ccl1 (109679527): C-C motif chemokine 1 [K05514]
  Ppbp (109691925): platelet basic protein [K10029]
  Cxcl8 (109691927): interleukin-8 [K10030]
  Cxcl12 (109700677): stromal cell-derived factor 1 isoform X1 [K10031]
  Cxcl13 (109700798): C-X-C motif chemokine 13 [K10032]
  Cxcl14 (109700321): C-X-C motif chemokine 14 [K10033]
  Ccl5 (109693487): C-C motif chemokine 5 [K12499]
  Cxcl10 (109702386): C-X-C motif chemokine 10 [K12671]
  109683321: C-C motif chemokine 4 [K12964]
  Ccl25 (109698433): C-C motif chemokine 25 [K13072]
  109674458: C-C motif chemokine 2-like [K14624]
  109674461: eotaxin-like [K14624]
  Ccl20 (109675896): C-C motif chemokine 20 [K14625]
  Ccl21 (109694679): C-C motif chemokine 21 [K16062]
  109674460: C-C motif chemokine 8 [K16596]
  109694669: C-C motif chemokine 27 [K16598]
  Ccl27 (109694674): C-C motif chemokine 27 [K16598]
  Ccl17 (109687022): C-C motif chemokine 17 [K21083]
  Ccl14 (109693472): C-C motif chemokine 14 [K21092]
  Ccl16 (109693490): C-C motif chemokine 16 isoform X1 [K21093]
  Ccl22 (109687021): C-C motif chemokine 22 [K21095]
  Ccl26 (109685145): C-C motif chemokine 26 [K21096]
  Ccl24 (109685146): C-C motif chemokine 24 [K21097]
  Il34 (109697818): LOW QUALITY PROTEIN: interleukin-34 [K22633]
  Il20 (109688366): interleukin-20 [K22667]
  Il24 (109688367): interleukin-24 [K22668]
  109689702: tumor necrosis factor receptor superfamily member 10D-like isoform X1 [K22702]

Name of this pathway: Viral protein interaction with cytokine and cytokine receptor - Castor canadensis (American beaver)
KEGG pathway ccan04061
Class: Environmental Information Processing > Signaling molecules and interaction
